EMBL GEMs Pilibacter termitis ATCC BAA 1030: Glycine and Serine Metabolism
Organism: Pilibacter termitis ATCC BAA 1030
9 reactions and 9 genes.
The model file names no subsystems; reactions are grouped by the subsystem or pathway that their identifiers have in BiGG, VMH, KEGG or MetaCyc, so a group may be only a fragment of its pathway.

- NADP+ + D-Serine <=> 2-Aminomalonate semialdehyde + H+ + NADPH in the cytosol. D-serine dehydrogenase, encoded by WP_078807410.1.
- NADP+ + L-Serine <=> 2-Aminomalonate semialdehyde + H+ + NADPH in the cytosol. L-serine dehydrogenase (EC 1.1.1.276), encoded by WP_078807410.1.
- ATP + (R)-Glycerate => D-Glycerate 2-phosphate + ADP + H+ in the cytosol. Glycerate kinase (EC 2.7.1.31), encoded by WP_078806569.1.
- 3-Phospho-D-glycerate + NAD+ => 3-Phosphohydroxypyruvate + H+ + NADH in the cytosol. Phosphoglycerate dehydrogenase (EC 1.1.1.95), encoded by WP_078807095.1.
- 3-Phosphohydroxypyruvate + L-Glutamate => 2-Oxoglutarate + O-Phospho-L-serine in the cytosol. Phosphoserine transaminase (EC 2.6.1.52), encoded by WP_078807094.1.
- H2O + O-Phospho-L-serine => Phosphate + L-Serine in the cytosol. Phosphoserine phosphatase (L-serine) (EC 3.1.3.3), encoded by WP_078807089.1 or WP_078807469.1.
- L-Serine + 5,6,7,8-Tetrahydrofolate <=> Glycine + H2O + 5,10-Methylenetetrahydrofolate in the cytosol. Glycine hydroxymethyltransferase, reversible (EC 2.1.2.1), encoded by WP_078808367.1.
- Acetyl-CoA + Glycine <=> L-2-Amino-3-oxobutanoate + CoA in the cytosol. Glycine C-acetyltransferase (EC 2.3.1.37), no gene assigned.
- L-Serine => Ammonium + Pyruvate in the cytosol. L-serine deaminase (EC 4.3.1.19), encoded by WP_078806063.1 and WP_078806064.1.

Genes: WP_078807410.1, WP_078808367.1, WP_078806569.1, WP_078807095.1, WP_078807094.1, WP_078807089.1, WP_078807469.1, WP_078806063.1, WP_078806064.1